NADH dehydrogenase in Citrobacter freundii CFNIH1

Genome GCA_000648515.1 (Gammaproteobacteria); 14 of 15 orthologous groups present.

- NuoB, NADH:ubiquinone oxidoreductase 20 kD subunit (chain B) or related Fe-S oxidoreductase (COG0377; EC 7.1.1.2): CFNIH1_22980 (AHY14291.1, 220 aa)
  a ubiquinone + NADH + 5 H(+)(in) = a ubiquinol + NAD(+) + 4 H(+)(out)
- NuoD, NADH:ubiquinone oxidoreductase 49 kD subunit (chain D) (COG0649; EC 7.1.1.2): CFNIH1_22975 (AHY14290.1, 600 aa)
  a ubiquinone + NADH + 5 H(+)(in) = a ubiquinol + NAD(+) + 4 H(+)(out)
- NuoK, NADH:ubiquinone oxidoreductase subunit 11 or 4L (chain K) (COG0713; EC 7.1.1.2): CFNIH1_22940 (AHY14283.1, 100 aa)
  a ubiquinone + NADH + 5 H(+)(in) = a ubiquinol + NAD(+) + 4 H(+)(out)
- NuoA, NADH:ubiquinone oxidoreductase subunit 3 (chain A) (COG0838; EC 7.1.1.2): CFNIH1_22985 (AHY14292.1, 147 aa)
  a ubiquinone + NADH + 5 H(+)(in) = a ubiquinol + NAD(+) + 4 H(+)(out)
- NuoJ, NADH:ubiquinone oxidoreductase subunit 6 (chain J) (COG0839; EC 7.1.1.2): CFNIH1_22945 (AHY14284.1, 184 aa)
  a ubiquinone + NADH + 5 H(+)(in) = a ubiquinol + NAD(+) + 4 H(+)(out)
- NuoC, NADH:ubiquinone oxidoreductase 27 kD subunit (chain C) (COG0852; EC 7.1.1.2): CFNIH1_22975 (AHY14290.1, 600 aa)
  a ubiquinone + NADH + 5 H(+)(in) = a ubiquinol + NAD(+) + 4 H(+)(out)
- NuoH, NADH:ubiquinone oxidoreductase subunit 1 (chain H) (COG1005; EC 7.1.1.2): CFNIH1_22955 (AHY14286.1, 325 aa)
  a ubiquinone + NADH + 5 H(+)(in) = a ubiquinol + NAD(+) + 4 H(+)(out)
- NuoN, NADH:ubiquinone oxidoreductase subunit 2 (chain N) (COG1007; EC 7.1.1.2): CFNIH1_22925 (AHY14280.1, 485 aa)
  a ubiquinone + NADH + 5 H(+)(in) = a ubiquinol + NAD(+) + 4 H(+)(out)
- NuoM, NADH:ubiquinone oxidoreductase subunit 4 (chain M) (COG1008; EC 7.1.1.2): CFNIH1_22930 (AHY14281.1, 509 aa)
  a ubiquinone + NADH + 5 H(+)(in) = a ubiquinol + NAD(+) + 4 H(+)(out)
- NuoL, Membrane H+-translocase/NADH:ubiquinone oxidoreductase subunit 5 (chain L)/Multisubunit Na+/H+ antiporter, MnhA subunit (COG1009; EC 7.1.1.2): CFNIH1_22935 (AHY14282.1, 613 aa)
  a ubiquinone + NADH + 5 H(+)(in) = a ubiquinol + NAD(+) + 4 H(+)(out)
- NuoG, NADH dehydrogenase/NADH:ubiquinone oxidoreductase 75 kD subunit (chain G) (COG1034; EC 7.1.1.2): CFNIH1_22960 (AHY14287.1, 908 aa)
  a ubiquinone + NADH + 5 H(+)(in) = a ubiquinol + NAD(+) + 4 H(+)(out)
- NuoI, Formate hydrogenlyase subunit 6/NADH:ubiquinone oxidoreductase 23 kD subunit (chain I) (COG1143; EC 7.1.1.2): CFNIH1_00610 (AHY10074.1, 180 aa), CFNIH1_18425 (AHY13429.1, 1174 aa), CFNIH1_22950 (AHY14285.1, 180 aa), CFNIH1_24215 (AHY14525.1, 86 aa)
  a ubiquinone + NADH + 5 H(+)(in) = a ubiquinol + NAD(+) + 4 H(+)(out)
- NuoF, NADH:ubiquinone oxidoreductase, NADH-binding 51 kD subunit (chain F) (COG1894; EC 7.1.1.2): CFNIH1_22965 (AHY14288.1, 445 aa)
  a ubiquinone + NADH + 5 H(+)(in) = a ubiquinol + NAD(+) + 4 H(+)(out)
- NuoE, NADH:ubiquinone oxidoreductase 24 kD subunit (chain E) (COG1905; EC 7.1.1.2): CFNIH1_22970 (AHY14289.1, 166 aa)
  a ubiquinone + NADH + 5 H(+)(in) = a ubiquinol + NAD(+) + 4 H(+)(out)
Not found in this genome: NDUFA12 (COG3761)
